Gut microbiome atlas model msp_1294: Valine, leucine and isoleucine degradation
Organism: unclassified Veillonella (metagenomic species pangenome msp_1294)
6 reactions.
The model file names no subsystems; reactions are grouped by the subsystem or pathway that their identifiers have in BiGG, VMH, KEGG or MetaCyc, so a group may be only a fragment of its pathway.

1. (R)-2-Methyl-3-oxopropanoyl-CoA CoA-carbonylmutase, EC 5.4.99.2
   L-methylmalonyl-CoA <-> Succinyl-CoA  (cytosol)

2. Propanoyl-CoA:acetyl-CoA C-acyltransferase, EC 2.3.1.16
   CoA + 2-Methylacetoacetyl-CoA -> Acetyl-CoA + Propionyl-CoA  (cytosol)

3. Propanoyl-CoA:carbon-dioxide ligase (ADP-forming), EC 6.4.1.3
   ATP + Propionyl-CoA + H2CO3 -> ADP + Phosphate + H+ + D-methylmalonyl-CoA  (cytosol)

4. L-3-Amino-isobutanoate:2-oxoglutarate aminotransferase, EC 2.6.1.22
   2-Oxoglutarate + L-3-Amino-isobutyrate <-> L-Glutamate + 3-Oxo-2-methylpropanoate  (cytosol)

5. (S)-Methylmalonate semialdehyde:NAD+ oxidoreductase, EC 1.2.1.3
   H2O + NAD + 3-Oxo-2-methylpropanoate -> NADH + 2 H+ + Methylmalonate  (cytosol)

6. (S)-Methylmalonate semialdehyde:oxygen oxidoreductase, EC 1.2.3.1
   H2O + O2 + 3-Oxo-2-methylpropanoate -> H2O2 + H+ + Methylmalonate  (cytosol)